Menaquinone biosynthesis in Cephalopterus ornatus

Class: Quinol/quinone metabolism. Proteins placed by automatic annotation (unreviewed entries).

Member: 4-hydroxybenzoate polyprenyltransferase (EC 2.5.1.39). Genes: Ubiad1 (CEPORN_R07890, A0A7K5TYH4)
  menadiol + (2E,6E,10E)-geranylgeranyl diphosphate = menaquinol-4 + diphosphate [RHEA:74083]
  all-trans-decaprenyl diphosphate + 4-hydroxybenzoate = 4-hydroxy-3-(all-trans-decaprenyl)benzoate + diphosphate [RHEA:44564]
